One subsystem of AGORA2 Pseudobutyrivibrio ruminis AD2017, a genome-scale metabolic model of Pseudobutyrivibrio ruminis AD2017, version 2.01: 11 reactions and 9 genes.
Reactions are grouped by the subsystem they have in other AGORA2 strains.

- apoprotein + CoA → acyl carrier protein + H+ + adenosine 3,5-bismonophosphate(4-) in the cytoplasm. acyl-carrier protein synthase (EC 2.7.8.7), encoded by g.208698.CDS.1048.
- 2-Dehydropantoate ⇌ 3-methyl-2-oxobutanoate + formaldehyde in the cytoplasm. 2 dehydropantoate formaldehyde lyase 3 methyl 2 oxobutanoate forming, encoded by g.208698.CDS.270.
- 3-methyl-2-oxobutanoate + H2O + 5,10-Methylenetetrahydrofolate → 2-Dehydropantoate + 5,6,7,8-Tetrahydrofolate in the cytoplasm. 3-methyl-2-oxobutanoate hydroxymethyltransferase (EC 2.1.2.11), encoded by g.208698.CDS.164 or g.208698.CDS.270.
- 2-Dehydropantoate + H+ + NADPH ⇌ NADP+ + (R)-Pantoate in the cytoplasm. 2 dehydropantoate 2 reductase (EC 1.1.1.169), encoded by g.208698.CDS.598.
- beta-alanine + ATP + (R)-Pantoate → AMP + H+ + (R)-Pantothenate + Diphosphate in the cytoplasm. pantothenate synthase (EC 6.3.2.1), encoded by g.208698.CDS.284.
- ATP + (R)-Pantothenate → D-4-Phosphopantothenate + ADP + H+ in the cytoplasm. Pantothenate Kinase (EC 2.7.1.33), encoded by g.208698.CDS.1727.
- D-4-Phosphopantothenate + ATP + L-cysteine → N-((R)-4-Phosphopantothenoyl)-L-cysteine + AMP + H+ + Diphosphate in the cytoplasm. Phosphopantothenate-Cysteine Ligase (EC 6.3.2.-, 6.3.2.5), encoded by g.208698.CDS.1060.
- N-((R)-4-Phosphopantothenoyl)-L-cysteine + H+ → CO2 + Pantetheine 4-phosphate in the cytoplasm. Phosphopantothenoylcysteine Decarboxylase (EC 4.1.1.36), encoded by g.208698.CDS.1060 and g.208698.CDS.1060.
- ATP + H+ + Pantetheine 4-phosphate → Dephospho-CoA + Diphosphate in the cytoplasm. Phosphopantetheine Adenylyltransferase (Ec 2.7.7.3), encoded by g.208698.CDS.748.
- ATP + Dephospho-CoA → ADP + CoA + H+ in the cytoplasm. Dephospho Coenzyme A Kinase (EC 2.7.1.24), encoded by g.208698.CDS.623.
- D-4-Phosphopantothenate + CTP + L-cysteine → N-((R)-4-Phosphopantothenoyl)-L-cysteine + CMP + H+ + Diphosphate in the cytoplasm. (R)-4-Phosphopantothenate:L-Cysteine Ligase Ec:6.3.2.5, encoded by g.208698.CDS.1060.

Genes: g.208698.CDS.270, g.208698.CDS.1048, g.208698.CDS.623, g.208698.CDS.598, g.208698.CDS.164, g.208698.CDS.284, g.208698.CDS.1727, g.208698.CDS.1060, g.208698.CDS.748

Subsystem: CoA synthesis